# Chromatin organisation > post-translational histone modification > histone arginine methylation

Organism: Medicago truncatula
Source: MapMan bin assignment (PLAZA 5.0)

Chromatin organisation > post-translational histone modification > histone arginine methylation > histone methylase (PRMT1) (1):
- Medtr6g091770

Chromatin organisation > post-translational histone modification > histone arginine methylation > histone methylase (PRMT4) (2):
- Medtr2g436780
- Medtr4g119900

Chromatin organisation > post-translational histone modification > histone arginine methylation > TDRD3-TOP3B methyl-arginine reader complex (2):
- Medtr2g050180
- Medtr3g084800

Identifier: 12.3.4
Parent bin: Chromatin organisation > post-translational histone modification
Child terms with annotated genes: Chromatin organisation > post-translational histone modification > histone arginine methylation > histone methylase (PRMT1) (1); Chromatin organisation > post-translational histone modification > histone arginine methylation > histone methylase (PRMT4) (2); Chromatin organisation > post-translational histone modification > histone arginine methylation > TDRD3-TOP3B methyl-arginine reader complex (2)
